Organism: Salinicoccus hispanicus. Proteins placed by automatic annotation (unreviewed entries).

Member: aconitate hydratase (EC 4.2.1.3); 2-methylisocitrate dehydratase (EC 4.2.1.99). Genes: acnA (GQ671_03470, A0A6N8TWR5), GQ671_07150 (A0A6N8U3M9)
  citrate = D-threo-isocitrate [RHEA:10336]
  (2S,3R)-3-hydroxybutane-1,2,3-tricarboxylate = 2-methyl-cis-aconitate + H2O [RHEA:17941]

Pathway: propanoate degradation (organic acid metabolism) in Salinicoccus hispanicus.
